Organism: Eucalyptus grandis
Source: MapMan bin assignment (PLAZA 5.0)

Genes assigned to this bin (1):
- LOC104438377 (cytoplasmic 60S subunit biogenesis factor REI1 homolog 1)

MapMan bin: Protein biosynthesis > ribosome biogenesis > large ribosomal subunit (LSU) > LSU processome > 60S ribosomal subunit cytoplasmic maturation > maturation factor (REIL)
Identifier: 17.1.2.2.3.2
Parent bin: Protein biosynthesis > ribosome biogenesis > large ribosomal subunit (LSU) > LSU processome > 60S ribosomal subunit cytoplasmic maturation
